Organism: Cryobacterium gelidum. Proteins placed by automatic annotation (unreviewed entries).

Other members. Genes: treZ (E3T50_00200, A0A4R9AZF8)

Pathway: trehalose biosynthesis (glycan biosynthesis) in Cryobacterium gelidum.
